Glutathione metabolism in Sinobacterium caligoides

Class: Sulfur metabolism. Proteins placed by automatic annotation (unreviewed entries).

Member: glutathione gamma-glutamate hydrolase (EC 3.4.19.13); gamma-glutamyltransferase (EC 2.3.2.2). Genes: EDC56_1205 (A0A3N2E1V5)
  an S-substituted glutathione + H2O = an S-substituted L-cysteinylglycine + L-glutamate [RHEA:59468]
  an N-terminal (5-L-glutamyl)-[peptide] + an alpha-amino acid = 5-L-glutamyl amino acid + an N-terminal L-alpha-aminoacyl-[peptide] [RHEA:23904]
  glutathione + H2O = L-cysteinylglycine + L-glutamate [RHEA:28807]
